Organism: Populus trichocarpa
Source: MapMan bin assignment (PLAZA 5.0)

Genes assigned to this bin (6):
LOC18094252, LOC7457112, LOC7478305, LOC7482163, LOC7488916, LOC7494020

MapMan bin: Protein modification > phosphorylation > TKL protein kinase superfamily > receptor-like protein kinase (RLCK-XI)
Identifier: 18.4.1.41
Parent bin: Protein modification > phosphorylation > TKL protein kinase superfamily
